SNX3: predicted functional interactions
Reactome functional interaction network. Organism: Homo sapiens.

- SNX3 has a predicted functional interaction (classifier score) with ARF6 (0.88), ATG5 (0.93), RAB7A (0.90), SNX1 (0.94), SNX12 (0.92), SNX2 (0.95), SNX5 (0.91), SNX6 (0.96), TBC1D5 (0.91).